Organism: Plasmodium falciparum

Inferred computationally, by protein orthology, from the curated human pathway; names of forms and residue numbers follow that pathway's proteins.

Steps, following the curated links (steps without a link are placed after those that make their inputs):

Step 1. PITPNM1,2,3 exchange PI for PA
Equation: PA [plasma membrane] + PI [endoplasmic reticulum membrane] -> PA [endoplasmic reticulum membrane] + PI [plasma membrane]
Catalyst: PITPNM1,2,3 [cytosol], phosphatidylinositol transfer activity
Where:
  PA = phosphatidate(2-)
  PI = 1-phosphatidyl-1D-myo-inositol(1-)
  PITPNM1,2,3 = any of PITPNM1 (PF3D7_1351000), PITPNM2 (PF3D7_1351000), PITPNM3 (PF3D7_0814400)
Evidence (PubMed): 17377520, 26028218, 25887399, 10022914

Step 2. PA is converted to CDP-DAG by CDS1
Equation: CTP [cytosol] + PA [endoplasmic reticulum membrane] -> CDP-DAG [endoplasmic reticulum membrane] + PPi [cytosol]
Catalyst: CDS1:Mg2+ [endoplasmic reticulum membrane], phosphatidate cytidylyltransferase activity (EC 2.7.7.41)
Where:
  CDP-DAG = CDP-diacylglycerol(2-)
  CDS1:Mg2+ = complex of CDS1 (PF3D7_1409900), Mg2+
Evidence (PubMed): 9407135, 3718705
Follows, from another pathway: 1-acyl LPA is acylated to PA by AGPAT (LPAAT)
Followed by: step 3

Step 3. CDP-DAG is converted to PI by CDIPT
Equation: CDP-DAG [endoplasmic reticulum membrane] + Ins [cytosol] -> CMP [cytosol] + PI [endoplasmic reticulum membrane]
Catalyst: CDIPT:Mg2+/Mn2+ [endoplasmic reticulum membrane], CDP-diacylglycerol-inositol 3-phosphatidyltransferase activity (EC 2.7.8.11)
Where:
  Ins = myo-inositol
  CMP = cytidine 5'-monophosphate(2-)
  CDIPT:Mg2+/Mn2+ = complex of Mg2+/Mn2+, CDIPT (PF3D7_1315600)
  Mg2+/Mn2+ = any of Mg2+, Mn2+
Evidence (PubMed): 9407135
Leads on, in another pathway, to: PC is exchanged with PI by PITPNB

Participating genes (4): PF3D7_0814400, PF3D7_1315600, PF3D7_1351000, PF3D7_1409900

Pathway: Synthesis of PI
Reactome R-PFA-1483226; GO: phosphatidylinositol biosynthetic process (GO:0006661)

Parent pathway: Glycerophospholipid biosynthesis

Evidence (PubMed): 9407135, 3718705